Nitrate reduction (assimilation) in Kitasatospora cheerisanensis KCTC 2395

Class: Nitrogen metabolism. Proteins placed by automatic annotation (unreviewed entries).

Member: assimilatory sulfite reductase (ferredoxin) (EC 1.8.7.1). Genes: KCH_26590 (A0A066YWP6)
  hydrogen sulfide + 6 oxidized [2Fe-2S]-[ferredoxin] + 3 H2O = sulfite + 6 reduced [2Fe-2S]-[ferredoxin] + 7 H(+) [RHEA:23132]
